# Sulfur relay system - Clostridium cellulovorans
KEGG pathway ccb04122
Organism: Clostridium cellulovorans (Prokaryotes > Bacteria > Clostridia > Clostridium)
Genes are placed on KEGG's reference pathway by orthology. The organism may not use every step.
Class: Genetic Information Processing > Folding, sorting and degradation

Interactions and regulation (reference wiring, genes placed by orthology)
Clocel_1826 [iscS]/Clocel_2479 [iscS] activates Clocel_2478 [thiI].
Clocel_2478 [thiI] binds Clocel_0683 [thiF].
Clocel_0686 [thiS] activates Clocel_0683 [thiF].

Genes
Clocel_1826: cysteine desulfurase NifS [K04487; EC 2.8.1.7]
Clocel_2479: Cysteine desulfurase [K04487; EC 2.8.1.7]
Clocel_4115: tRNA (5-methylaminomethyl-2-thiouridylate)-methyltransferase [K00566; EC 2.8.1.13]
Clocel_2478: thiamine biosynthesis/tRNA modification protein ThiI [K03151; EC 2.8.1.4]
Clocel_0686: thiamine biosynthesis protein ThiS [K03154]
Clocel_0683: thiamine biosynthesis protein ThiF [K03148; EC 2.7.7.73]
